L-homocysteine biosynthesis in Modestobacter muralis

Class: Amino-acid biosynthesis. Proteins placed by automatic annotation (unreviewed entries).

Sub-pathway: L-homocysteine from S-adenosyl-L-homocysteine
Step 1 of 1: adenosylhomocysteinase (EC 3.13.2.1). Genes: ahcY (GCU67_16920, A0A6P0HA84)
  S-adenosyl-L-homocysteine + H2O = L-homocysteine + adenosine [RHEA:21708]
